# Hamp
Organism: Rattus norvegicus (translated from human by orthology)
Evidence: text mining, prediction, high-throughput screens or automatic expansion of pathway diagrams; not curated as such by hand
Identifier: Q99MH3
Protein name: Hepcidin

Text-mined or predicted regulation:
- Hnf4a induces transcription of Hamp [ExTRI, PAZAR, DoRothEA confidence D; PMID 12183449, 23438894]
- A6IA99 induces transcription of Hamp [ExTRI; PMID 24236640]
- A6IS54 induces transcription of Hamp [GEREDB; PMID 20026331]
- A6KC47 induces transcription of Hamp [ExTRI; PMID 24204002]
- Cebpb (CCAAT/enhancer-binding protein beta) induces transcription of Hamp [ExTRI, GEREDB; PMID 19652026]
- Creb3l3 (Cyclic AMP-responsive element-binding protein 3-like protein 3) induces transcription of Hamp [ExTRI; PMID 24361124]
- Ddit3 induces transcription of Hamp [GEREDB; PMID 18166355]
- Klf10 induces transcription of Hamp [GEREDB; PMID 17689119]
- Rela induces transcription of Hamp [ExTRI; PMID 16494782]
- Smad1 induces transcription of Hamp [ExTRI; PMID 18026094]
- Zgpat (Zinc finger CCCH-type with G patch domain-containing protein) induces transcription of Hamp [ExTRI; PMID 16902156]
- Transcription factors without a cited paper, each regulates transcription of Hamp: A6JIQ4, A6JL60, A6KID6, Chd2, E2f6, Egr1, Ep300, Fos, Gata1, Gata2, Irf1, Jun, Jund, Max, Myc, Rad21, Rxra, Taf1, Tal1, Yy1 [ENCODE-distal]; Spi1 [ARACNe-GTEx, ENCODE-distal, PAZAR, DoRothEA confidence D]